Trehalose biosynthesis in Pseudonocardia benzenivorans CB1190

Class: Glycan biosynthesis. Proteins placed by automatic annotation (unreviewed entries).

Member: trehalose-phosphatase (EC 3.1.3.12). Genes: Psed_6092 (F4CLR3)
  alpha,alpha-trehalose 6-phosphate + H2O = alpha,alpha-trehalose + phosphate [RHEA:23420]
Other members. Genes: Psed_2878 (F4CMX9)
